# Cell wall organisation > hemicellulose > xylan

Organism: Brassica napus
Source: MapMan bin assignment (PLAZA 5.0)

Cell wall organisation > hemicellulose > xylan > biosynthesis (77):
A01p01740, A01p04920, A01p35800, A02p21120, A02p24520, A03p10960, A03p31180, A03p34600, A03p47900, A04p21340, A04p28370, A05p08750, A05p30960, A05p41750, A06p08500, A06p15430, A06p17520, A06p28500, A06p40620, A07p11700, A07p11740, A07p13440, A07p16740, A07p18640, A07p26030,
A07p36570, A08p17680, A08p26170, A08p26280, A08p28930, A08p29880, A08p34870, A09p03620, A09p19270, A09p40710, A09p54530, A09p65630, A09p68570, A10p18090, C01p01910, C01p05320, C01p45570, C02p34290, C02p38750, C03p12620, C03p38020, C03p42060, C03p65270, C03p73780, C03p74380,
C03p86730, C04p10870, C04p57260, C05p10100, C05p17680, C05p20390, C05p23340, C05p46910, C05p60990, C06p28330, C06p43970, C07p17670, C07p17730, C07p20050, C07p24470, C07p37380, C07p45880, C08p12380, C08p12390, C08p19360, C08p20860, C08p37420, C08p49710, C08p53180, C09p03850,
C09p24270, C09p53650

Cell wall organisation > hemicellulose > xylan > modification and degradation (51):
C03p22340, C05p07650, C09p22800, C06p12210, A09p65210, A05p38230, C06p45680, A05p24200, C04p14580, A09p32630, A03p00190, A05p41490, A06p45990, C02p00210, C03p26780, A10p14970, A09p30290, A09p48940, C04p63740, C06p23240, C08p49150, C09p38300, A03p22590, A08p34440, A03p19120,
C08p31310, BNapus_Darmor_BZH_scaffold_118p00060, C02p30600, A07p22720, C05p57050, C05p60690, C03p00340, A02p18470, A09p18310, C08p13050, C04p68120, C03p25040, A04p26340, A03p00340, C04p07050, A04p30710, C03p00500, A05p11240, A05p11250, A05p06120, C04p66630, A07p37800, C04p14570, C07p29550, A03p21190,
A04p29350

Identifier: 21.2.2
Parent bin: Cell wall organisation > hemicellulose
Child terms with annotated genes: Cell wall organisation > hemicellulose > xylan > biosynthesis (77); Cell wall organisation > hemicellulose > xylan > modification and degradation (51)
